# Prupe.6G059700 targets

Organism: Prunus persica
Source: PlantRegMap
Method: promoter motif matches that lie in conserved elements or pass the FunTFBS conservation filter

Targets with a functional binding site (FunTFBS) (2):
Prupe.1G370700, Prupe.1G370800

Targets with a motif in a conserved element (20):
Prupe.3G077300, Prupe.7G226800, Prupe.4G137100, Prupe.3G046800, Prupe.7G256200, Prupe.1G275300, Prupe.5G007100, Prupe.5G014000, Prupe.6G056300, Prupe.4G103400, Prupe.1G079100, Prupe.4G099600, Prupe.4G068500, Prupe.8G140600, Prupe.7G257300, Prupe.7G058300, Prupe.3G257100, Prupe.5G123400, Prupe.2G158400, Prupe.5G122700
